Organism: Nicotiana tabacum
Source: PlantRegMap (part 10 of 12)

Genes with the motif in their promoter, continued:
LOC107781935, LOC107761258, LOC107780464, LOC107819531, LOC107766322, LOC107797724, LOC107783886, LOC107803444, LOC107766721, LOC107801945, LOC107767314, LOC107799810, LOC107813412, LOC107828914, LOC107763915, LOC107826134, LOC107824123, LOC107803138, LOC107779478, LOC107770129, LOC107765380, LOC107829746, LOC107805803, LOC107793852, LOC107820772,
LOC107762093, LOC107760928, LOC107804600, LOC107814455, LOC107804427, LOC107810671, LOC107768442, LOC107819727, LOC107814384, LOC107790568, LOC107780493, LOC107831015, LOC107789547, LOC107814217, LOC107832566, LOC107820093, LOC107795941, LOC107796960, LOC107824804, LOC107816203, LOC107813998, LOC107813687, LOC107791493, LOC107760321, LOC107801739,
LOC107817095, LOC107795917, LOC107764987, LOC107764594, LOC107822616, LOC107787890, LOC107787717, LOC107796858, LOC107794321, LOC107780279, LOC107806867, LOC107766198, LOC107786960, LOC107817131, LOC107765521, LOC107818061, LOC107830125, LOC107771516, LOC107827584, LOC107799623, LOC107793569, LOC107803380, LOC107830679, LOC107812798, LOC107803683,
LOC107768870, LOC107831805, LOC107759265, LOC107809080, LOC107761414, LOC107823347, LOC107817861, LOC107758975, LOC107825418, LOC107804907, LOC107786848, LOC107817505, LOC107771496, LOC107802176, LOC107822979, LOC107795814, LOC107791855, LOC107789048, LOC107769191, LOC107816402, LOC107793019, LOC107824132, LOC107786174, LOC107822662, LOC107787809,
LOC107766428, LOC107809177, LOC107769042, LOC107804073, LOC107777350, LOC107818891, LOC107802875, LOC107798401, LOC107800195, LOC107761428, LOC107813821, LOC107791809, LOC107823090, LOC107770671, LOC107826935, LOC107796598, LOC107815282, LOC107797229, LOC107813022, LOC107769669, LOC107797015, LOC107809497, LOC107828114, LOC107813695, LOC107832818,
LOC107785140, LOC107788636, LOC107771989, LOC107807412, LOC107795775, LOC107792591, LOC107798034, LOC107777511, LOC107831747, LOC107762401, LOC107796675, LOC107807876, LOC107795882, LOC107760155, LOC107760788, LOC107831048, LOC107782486, LOC107820505, LOC107791443, LOC107761495, LOC107803232, LOC107827229, LOC107797095, LOC107759521, LOC107821449,
LOC107785808, LOC107823443, LOC107786616, LOC107820236, LOC107774360, LOC107776915, LOC107796059, LOC107762114, LOC107764159, LOC107768861, LOC107778330, LOC107769306, LOC107780824, LOC107776934, LOC107805239, LOC107774415, LOC107797652, LOC107793796, LOC107769818, LOC107808411, LOC107795640, LOC107761661, LOC107790596, LOC107774298, LOC107789121,
LOC107762217, LOC107824845, LOC107774259, LOC107827396, LOC107810588, LOC107807715, LOC107790189, LOC107807486, LOC107808762, LOC107782190, LOC107806544, LOC107775430, LOC107762189, LOC107786678, LOC107777839, LOC107763777, LOC107769814, LOC107787032, LOC107783063, LOC107776855, LOC107815013, LOC107804078, LOC107777851, LOC107818024, LOC107806382,
LOC107802169, LOC107829669, LOC107823552, LOC107760476, LOC107782957, LOC107792506, LOC107811006, LOC107779000, LOC107825177, LOC107789920, LOC107806195, LOC107777614, LOC107774766, LOC107766121, LOC107796177, LOC107782638, LOC107800532, LOC107825985, LOC107764258, LOC107823887, LOC107830694, LOC107821588, LOC107808080, LOC107764975, LOC107767218,
LOC107803376, LOC107776351, LOC107786132, LOC107832387, LOC107814399, LOC107760667, LOC107830802, LOC107786992, LOC107813471, LOC107817054, LOC107813259, LOC107771130, LOC107773542, LOC107807999, LOC107776133, LOC107829910, LOC107777798, LOC107804223, LOC107759421, LOC107823704, LOC107779295, LOC107784730, LOC107792313, LOC107788012, LOC107768149,
LOC107781245, LOC107809604, LOC107827796, LOC107797735, LOC107776159, LOC107760747, LOC107780023, LOC107808807, LOC107774763, LOC107801932, LOC107771326, LOC107810118, LOC107779584, LOC107779166, LOC107804744, LOC107768423, LOC107761730, LOC107761981, LOC107827293, LOC107762212, LOC107830000, LOC107827083, LOC107789685, LOC107810857, LOC107763154,
LOC107789283, LOC107814373, LOC107770298, LOC107791209, LOC107764901, LOC107815023, LOC107826884, LOC107800923, LOC107793726, LOC107787905, LOC107817086, LOC107783454, LOC107794858, LOC107773886, LOC107828573, LOC107823918, LOC107809570, LOC107831247, LOC107805785, LOC107780497, LOC107772791, LOC107759457, LOC107830461, LOC107793211, LOC107803425,
LOC107767881, LOC107792032, LOC107783953, LOC107769054, LOC107799050, LOC107807498, LOC107787925, LOC107783536, LOC107832843, LOC107808260, LOC107810934, LOC107807438, LOC107823209, LOC107821180, LOC107767302, LOC107816105, LOC107767102, LOC107805625, LOC107815583, LOC107762138, LOC107779636, LOC107793764, LOC107800296, LOC107821596, LOC107780242,
LOC107774227, LOC107826591, LOC107829005, LOC107806509, LOC107798308, LOC107800825, LOC107826277, LOC107825304, LOC107830263, LOC107783148, LOC107798047, LOC107805982, LOC107825403, LOC107788807, LOC107767727, LOC107780077, LOC107765454, LOC107764949, LOC107799330, LOC107764091, LOC107791952, trnS, LOC107780373, LOC107793590, LOC107780051,
LOC107809976, LOC107808191, LOC107798025, LOC107764606, LOC107805832, LOC107792955, LOC107792024, LOC107780759, LOC107759927, LOC107801547, LOC107774182, LOC107802255, LOC107785065, LOC107765465, LOC107814927, LOC107771561, LOC107788711, LOC107809105, LOC107811330, LOC107802748, LOC107826851, LOC107772569, LOC107767916, LOC107781799, LOC107814772,
LOC107762102, LOC107793435, LOC107811664, LOC107779360, LOC107807003, LOC107824952, LOC107801314, LOC107765089, LOC107797312, LOC107807042, LOC107822311, LOC107824214, LOC107829498, LOC107817978, LOC107768960, LOC107810139, LOC107815319, LOC107830234, LOC107788542, LOC107825887, LOC107778460, LOC107765600, LOC107773457, LOC107818351, LOC107798391,
LOC107830773, LOC107828731, LOC107829484, LOC107792038, LOC107813189, LOC107802943, LOC107767886, LOC107769112, LOC107807176, LOC107815042, LOC107788675, LOC107770108, LOC107816987, LOC107794862, LOC107810352, LOC107805876, LOC107787117, LOC107767345, LOC107816249, LOC107830271, LOC107810557, LOC107801162, trnI(cau), LOC107771598, LOC107770221,
LOC107821860, LOC107762162, LOC107769803, LOC107777045, LOC107821132, LOC107793325, LOC107777007, LOC107824253, LOC107791690, LOC107821421, LOC107808254, LOC107823787, LOC107809383, LOC107780700, LOC107776689, LOC107815348, LOC107764593, LOC107824592, LOC107785770, LOC107759344, LOC107813512, LOC107767747, LOC107803589, LOC107794926, LOC107772459,
LOC107759032, LOC107798610, LOC107764238, LOC107820182, LOC107766631, LOC107781064, LOC107760959, LOC107789954, LOC107830702, LOC107813017, LOC107828574, LOC107801474, LOC107760906, LOC107768794, LOC107827269, LOC107811628, LOC107792395, LOC107781430, LOC107787198, LOC107828153, LOC107822381, LOC107766722, LOC107800614, LOC107817899, LOC107780047,
LOC107779297, LOC107816421, LOC107808026, LOC107786713, LOC107805931, LOC107769886, LOC107765111, LOC107801987, LOC107799755, LOC107800707, LOC107817968, LOC107812186, LOC107832460, LOC107812071, LOC107779737, LOC107796139, LOC107771004, LOC107807190, LOC107778413, LOC107827960, LOC107816692, LOC107800643, LOC107821871, LOC107771569, LOC107792488,
LOC107782740, LOC107821567, LOC107787623, LOC107829926, LOC107761351, LOC107825977, LOC107789923, LOC107792552, LOC107827616, LOC107789051, LOC107807322, LOC107808283, LOC107811412, LOC107807302, LOC107799292, LOC107797913, LOC107799644, trnQ, LOC107779222, LOC107831568, LOC107831824, LOC107815524, LOC107831669, LOC107804262, LOC107777225,
LOC107776005, LOC107829471, LOC107802027, LOC107805902, LOC107762207, LOC107820497, LOC107827976, LOC107809975, LOC107823176, LOC107764658, LOC107800078, LOC107770692, LOC107779152, LOC107766871, LOC107771982, LOC107768798, LOC107797619, LOC107779258, LOC107772300, LOC107788445, LOC107802058, LOC107829251, LOC107825604, LOC107824086, LOC107782007,
LOC107784763, LOC107809255, LOC107831905, LOC107820424, LOC107830443, LOC107770693, LOC107797282, LOC107797866, LOC107821108, LOC107778759, LOC107787611, LOC107792460, LOC107818738, LOC107776864, LOC107774583, LOC107790801, LOC107766178, LOC107781201, LOC107801113, LOC107832611, LOC107791663, LOC107830042, LOC107793017, LOC107815219, LOC107767998,
LOC107773030, LOC107785236, LOC107785681, LOC107823239, orf175, LOC107777879, LOC107830727, LOC107768294, LOC107799734, LOC107812038, LOC107824219, LOC107773738, LOC107765079, LOC107795340, LOC107792830, LOC107832505, LOC107801306, LOC107803078, LOC107812331, LOC107800142, LOC107791913, LOC107780989, LOC107769673, LOC107762849, LOC107808795,
LOC107773567, LOC107793871, LOC107812758, LOC107824222, LOC107829325, LOC107819255, LOC107778872, LOC107766025, LOC107794077, LOC107766252, LOC107784121, LOC107788457, LOC107762122, LOC107818553, LOC107773287, LOC107779209, LOC107825792, LOC107759828, LOC107794675, LOC107775920, LOC107816859, LOC107810867, LOC107808892, LOC107762843, LOC107789556,
LOC107774929, LOC107776841, LOC107805490, LOC107768055, LOC107777080, LOC107775550, LOC107779710, LOC107770726, LOC107829033, LOC107795930, LOC107773997, LOC107782629, LOC107803885, TRNAD-GUC, LOC107801386, LOC107815182, LOC107831731, LOC107812583, LOC107795824, LOC107795257, LOC107803109, LOC107824291, LOC107799459, LOC107827927, LOC107786708,
LOC107759124, LOC107802749, LOC107800011, LOC107770346, LOC107794662, LOC107800198, LOC107772977, LOC107772880, LOC107801903, LOC107824201, LOC107829262, LOC107804574, LOC107771204, LOC107806202, LOC107820674, LOC107798075, LOC107796399, LOC107831418, LOC107764807, LOC107797622, LOC107789200, LOC107782685, LOC107781259, LOC107818564, LOC107816566,
LOC107784173, LOC107819670, LOC107808550, LOC107770718, LOC107817924, LOC107788604, LOC107771712, LOC107803066, LOC107814269, LOC107769945, LOC107778336, LOC107774204, LOC107771931, LOC107790217, LOC107792050, LOC107825369, LOC107806475, LOC107828019, LOC107801182, trnH, LOC107782657, LOC107796007, LOC107789579, LOC107801059, LOC107769622,
LOC107804546, LOC107814382, LOC107792326, LOC107769703, LOC107804764, LOC107759296, LOC107830318, LOC107827156, LOC107810824, LOC107770457, LOC107761984, LOC107828188, LOC107760903, LOC107763522, LOC107762455, LOC107809423, LOC107790753, LOC107766404, LOC107794909, LOC107811635, LOC107820745, LOC107781955, LOC107804966, LOC107759744, LOC107817666,
LOC107768627, LOC107800367, LOC107802679, LOC107770623, LOC107829048, LOC107788198, LOC107829126, LOC107789706, LOC107795763, LOC107769795, LOC107825681, LOC107817337, LOC107816822, LOC107802349, LOC107791125, LOC107772187, LOC107812956, LOC107816722, LOC107767423, LOC107828240, LOC107802861, LOC107760970, LOC107810995, LOC107787131, LOC107764197,
LOC107759549, LOC107772089, LOC107781081, LOC107809295, LOC107771251, LOC107803487, LOC107794502, LOC107808726, LOC107782879, LOC107795582, LOC107804295, LOC107776716, LOC107768126, LOC107808100, LOC107758969, LOC107791637, LOC107804704, LOC107796849, LOC107772714, LOC107789228, LOC107815484, LOC107812814, LOC107809042, LOC107760186, LOC107781018,
LOC107822308, LOC107818208, LOC107787418, LOC107821563, LOC107811387, LOC107790019, LOC107808252, LOC107798309, LOC107766630, LOC107823700, LOC107765728, LOC107826611, LOC107829835, LOC107820028, LOC107766953, LOC107816787, LOC107790765, LOC107831176, LOC107791920, LOC107765922, LOC107817655, LOC107800287, LOC107814402, LOC107811767, LOC107769646,
LOC107789384, LOC107780264, LOC107827547, LOC107821765, LOC107772831, LOC107773939, LOC107824033, LOC107788435, LOC107820766, LOC107759511, LOC107760736, LOC107779789, LOC107807699, LOC107777478, LOC107822779, LOC107767152, LOC107759323, LOC107831495, LOC107830530, LOC107828638, LOC107780215, LOC107813833, LOC107824991, LOC107832754, LOC107830887,
LOC107814055, LOC107812359, LOC107776304, LOC107791921, LOC107799114, LOC107768291, LOC107792842, LOC107773828, LOC107831987, LOC107781368, LOC107789666, LOC107762580, LOC107774632, LOC107831849, LOC107815493, LOC107816647, LOC107824702, LOC107786561, LOC107782697, LOC107765408, LOC107793822, LOC107788918, LOC107765056, LOC107774885, LOC107774147,
LOC107775546, LOC107782650, LOC107808673, LOC107777863, LOC107766557, LOC107769455, LOC107812946, LOC107775314, LOC107828781, LOC107778978, LOC107804180, LOC107781269, LOC107798054, LOC107800312, LOC107821502, LOC107763028, LOC107788247, LOC107829020, LOC107794785, LOC107763805, LOC107796192, LOC107819593, LOC107825138, LOC107818478, LOC107765477,
LOC107793039, LOC107812807, LOC107794449, LOC107803186, LOC107774574, LOC107826012, LOC107769531, LOC107791131, LOC107803851, LOC107763164, LOC107759894, LOC107774798, LOC107815642, LOC107804739, LOC107812656, LOC107815169, LOC107766182, TRNAT-CGU, LOC107774280, LOC107761874, LOC107765234, LOC107804358, LOC107769597, LOC107810116, LOC107832094,
LOC107813350, LOC107762965, LOC107782238, LOC107807691, LOC107786177, LOC107811053, LOC107829288, LOC107786869, LOC107773166, LOC107820566, LOC107804319, LOC107781342, LOC107771574, LOC107802210, LOC107826276, LOC107774553, LOC107780433, LOC107832698, LOC107778155, LOC107803461, LOC107770025, LOC107797299, LOC107788572, LOC107784577, LOC107806634,
LOC107769122, LOC107799960, LOC107767614, LOC107819495, LOC107765563, LOC107823587, LOC107788083, LOC107794918, LOC107820013, LOC107759559, LOC107832085, LOC107761601, LOC107798243, LOC107822359, LOC107760367, LOC107789785, LOC107782624, LOC107789464, LOC107802051, LOC107787411, LOC107789343, LOC107764455, LOC107830974, LOC107811974, LOC107784687,
LOC107760131, LOC107803908, LOC107790838, LOC107814433, LOC107817794, LOC107790672, LOC107812994, LOC107760454, LOC107827677, LOC107832199, LOC107798675, LOC107810719, LOC107778896, LOC107819247, LOC107818118, LOC107771446, LOC107764809, LOC107765724, LOC107793936, LOC107812139, LOC107822462, LOC107830916, LOC107804127, LOC107777792, LOC107779626,
LOC107779526, LOC107794105, LOC107804807, LOC107783561, LOC107780321, LOC107805656, LOC107792377, LOC107771531, LOC107780407, LOC107799154, LOC107790394, LOC107807392, LOC107786473, LOC107803307, LOC107775387, LOC107791943, LOC107760067, LOC107820928, LOC107779244, LOC107777211, LOC107765074, LOC107829304, LOC107818581, LOC107810621, LOC107806313,
LOC107768323, LOC107799023, LOC107798728, LOC107800862, LOC107770886, LOC107792300, LOC107814645, LOC107812440, LOC107799247, LOC107792145, LOC107813664, LOC107760930, LOC107811970, LOC107815499, LOC107815679, LOC107759738, LOC107775732, LOC107771974, LOC107817526, LOC107762773, LOC107825322, LOC107797801, LOC107786534, LOC107775037, LOC107795803,
LOC107761589, LOC107809948, LOC107819856, LOC107818569, LOC107831861, LOC107814044, LOC107764213, LOC107780420, LOC107799645, LOC107787364, LOC107802265, LOC107800512, LOC107822133, LOC107832503, LOC107824443, LOC107789455, LOC107797020, LOC107804380, LOC107782024, LOC107792021, LOC107787113, LOC107823218, LOC107779216, LOC107781858, LOC107777491,
LOC107815495, LOC107761189, LOC107771619, LOC107794802, LOC107776170, LOC107770553, LOC107820626, LOC107804751, LOC107776681, LOC107789356, LOC107779596, LOC107822226, LOC107776511, LOC107831771, LOC107806246, LOC107802005, LOC107806109, LOC107774717, LOC107830857, LOC107800878, LOC107796159, LOC107831786, LOC107799339, LOC107790089, LOC107792231,
LOC107829141, LOC107832042, LOC107798100, LOC107796244, LOC107807143, LOC107827762, LOC107778041, LOC107780977, LOC107811761, LOC107790620, LOC107768400, LOC107801327, LOC107793153, LOC107792105, LOC107817635, LOC107762299, LOC107796095, LOC107811571, LOC107789985, LOC107761617, LOC107783766, LOC107803976, LOC107776850, LOC107803333, LOC107775623,
LOC107804693, LOC107825374, LOC107821912, LOC107815273, LOC107823061, LOC107789207, LOC107810371, LOC107768906, LOC107773943, LOC107817055, LOC107779402, LOC107763606, LOC107822596, LOC107792428, LOC107787610, LOC107765859, orf104c, LOC107782710, LOC107790579, LOC107768073, LOC107784718, LOC107784887, LOC107823477, LOC107786244, LOC107824682,
LOC107806625, LOC107765787, LOC107819520, LOC107815919, LOC107775340, LOC107802389, LOC107792744, LOC107790628, LOC107761576, LOC107761106, LOC107768147, LOC107808744, LOC107812714, LOC107803658, LOC107807780, LOC107805883, LOC107778674, LOC107777993, LOC107760761, LOC107801140, LOC107808484, LOC107801291, LOC107822582, LOC107824757, LOC107771406,
LOC107828413, LOC107766033, LOC107767029, LOC107785788, LOC107795766, LOC107788155, LOC107818633, LOC107825383, LOC107809955, LOC107788448, LOC107764772, LOC107771387, LOC107767355, LOC107791098, LOC107766441, LOC107762310, LOC107811022, LOC107826814, LOC107791798, LOC107777020, LOC107771246, LOC107813979, LOC107810335, LOC107782377, LOC107807419,
LOC107777778, LOC107825425, LOC107790508, LOC107819947, LOC107805176, LOC107763041, LOC107770653, LOC107812764, LOC107818957, LOC107804647, LOC107821422, LOC107806815, LOC107807531, LOC107783659, LOC107809893, LOC107815748, LOC107826115, LOC107792671, LOC107815024, LOC107809566, LOC107818996, LOC107779697, LOC107807651, LOC107789552, LOC107791304,
LOC107818490, LOC107828148, LOC107764087, LOC107809458, LOC107790935, LOC107768016, LOC107761017, LOC107791331, LOC107814361, LOC107813093, LOC107768213, LOC107821409, LOC107769922, LOC107760967, LOC107798559, LOC107798091, LOC107784131, LOC107787995, LOC107811919, LOC107785746, LOC107781293, LOC107774873, LOC107800631, LOC107781171, LOC107807116,
LOC107810056, LOC107807297, LOC107803984, LOC107794767, LOC107763401, LOC107782971, LOC107761698, LOC107775719, LOC107807641, LOC107759443, LOC107788062, LOC107829149, LOC107769119, LOC107811821, LOC107794211, LOC107770581, LOC107791576, LOC107797461, LOC107815159, LOC107797339, LOC107801601, LOC107804820, LOC107821507, LOC107796160, LOC107796264,
LOC107809812, LOC107773204, LOC107785449, LOC107790174, LOC107768820, LOC107812697, LOC107819383, LOC107760785, LOC107759695, LOC107831897, LOC107802309, LOC107774894, LOC107819815, LOC107800786, LOC107808082, LOC107789098, LOC107766172, LOC107795835, LOC107828526, LOC107771889, LOC107823776, LOC107816110, LOC107830900, LOC107766013, LOC107769178,
LOC107780418, LOC107809537, LOC107765962, LOC107771181, LOC107782712, LOC107777838, LOC107821087, LOC107828230, LOC107777365, LOC107810532, LOC107821224, LOC107810937, LOC107760414, LOC107794887, LOC107798205, LOC107799228, LOC107814719, LOC107817291, LOC107796748, LOC107766627, LOC107825685, LOC107823405, LOC107796504, LOC107799347, LOC107804360,
LOC107814986, LOC107819730, LOC107784298, LOC107768795, LOC107795656, LOC107821925, LOC107814059, LOC107799622, LOC107804852, LOC107761773, LOC107781998, LOC107766840, LOC107774764, LOC107821117, LOC107780574, LOC107761245, LOC107830253, LOC107821614, LOC107809586, LOC107787338, LOC107807068, LOC107791367, LOC107809021, LOC107776611, LOC107789348,
LOC107779327, LOC107784685, LOC107798292, LOC107810223, LOC107778010, LOC107789128, LOC107795907, LOC107798571, LOC107809539, LOC107770859, LOC107760018, LOC107770359, LOC107828382, LOC107813018, LOC107774928, LOC107824769, LOC107770682, LOC107769587, LOC107783839, LOC107825132, LOC107775170, LOC107795952, LOC107779051, LOC107776020, LOC107782403,
LOC107825026, LOC107804019, LOC107800007, LOC107823648, LOC107812904, LOC107812493, LOC107761938, LOC107784641, LOC107830621, LOC107795162, LOC107820456, LOC107804041, LOC107786291, LOC107817137, LOC107831281, LOC107784816, LOC107825239, LOC107819225, LOC107762959, LOC107794390, LOC107799801, LOC107770739, LOC107778487, LOC107776826, LOC107821287,
LOC107794762, LOC107811314, LOC107826329, LOC107789406, LOC107826743, LOC107807433, LOC107827577, LOC107773194, LOC107817155, LOC107829241, LOC107830503, LOC107770446, LOC107820611, LOC107811717, LOC107807740, LOC107789977, LOC107782409, LOC107822377, LOC107817431, LOC107791941, LOC107815440, LOC107811621, LOC107803134, LOC107803413, LOC107778292,
LOC107794180, LOC107771221, LOC107765870, LOC107768764, LOC107785709, LOC107804554, LOC107762762, LOC107821805, LOC107775852, LOC107831952, LOC107798952, LOC107811375, LOC107761799, LOC107774550, LOC107811742, LOC107781840, LOC107821342, LOC107813919, LOC107792631, LOC107796106, LOC107831556, LOC107759591, LOC107773400, LOC107763214, LOC107817549,
LOC107801611, LOC107791957, LOC107787040, LOC107761605, LOC107826605, LOC107824511, LOC107782810, LOC107764626, LOC107759492, LOC107799135, LOC107831441, LOC107813042, LOC107804967, LOC107804189, LOC107787178, LOC107783350, LOC107783769, LOC107831093, LOC107803419, LOC107762764, LOC107801331, LOC107780750, LOC107766401, LOC107792092, LOC107794921,
LOC107763725, LOC107767130, LOC107768612, LOC107828649, LOC107827928, LOC107801433, LOC107793165, LOC107822307, LOC107762666, LOC107781174, LOC107830424, LOC107824626, LOC107823798, LOC107826024, LOC107775505, LOC107781637, LOC107789120, LOC107782406, LOC107811127, LOC107778733, LOC107802332, LOC107773301, LOC107784126, LOC107820661, LOC107761570,
LOC107806392, LOC107763864, LOC107825126, LOC107824227, LOC107761499, LOC107826218, LOC107796051, LOC107787353, LOC107767809, LOC107780744, LOC107781856, LOC107761389, LOC107801907, LOC107760838, LOC107794426, LOC107764982, LOC107769446, LOC107780804, LOC107831659, LOC107786820, LOC107762192, LOC107832668, LOC107783417, LOC107814063, LOC107819672,
LOC107807613, LOC107812162, LOC107825329, LOC107819523, LOC107817028, LOC107789477, LOC107803172, LOC107775401, LOC107762963, LOC107766478, LOC107825896, LOC107792055, LOC107827855, LOC107825035, LOC107807074, LOC107804050, LOC107763951, LOC107796438, LOC107814920, LOC107806253, LOC107819972, LOC107812476, LOC107785334, LOC107798886, LOC107781161,
LOC107813435, LOC107764184, LOC107795355, LOC107801427, LOC107808188, LOC107820731, LOC107767052, LOC107769680, LOC107780933, LOC107779370, LOC107808521, LOC107830518, LOC107767508, LOC107808397, LOC107814095, LOC107779667, LOC107778434, LOC107763496, LOC107826902, LOC107765447, LOC107807891, LOC107768758, LOC107778481, LOC107796732, LOC107768912,
LOC107807423, LOC107787269, LOC107830582, LOC107830181, LOC107810034, LOC107817933, LOC107816304, LOC107825105, LOC107797488, LOC107800381, LOC107817810, LOC107792736, LOC107800360, LOC107808796, LOC107795470, LOC107766896, LOC107790946, LOC107773298, LOC107776932, LOC107811333, LOC107795838, LOC107763125, LOC107789318, LOC107798528, LOC107820027,
LOC107821014, LOC107824574, LOC107828134, LOC107811835, LOC107818766, LOC107829641, LOC107769396, LOC107799151, LOC107780535, LOC107795376, LOC107824139, LOC107779665, LOC107764306, LOC107817958, LOC107792394, LOC107777623, LOC107761237, LOC107828311, LOC107775675, LOC107814831, LOC107800546, LOC107780469, LOC107812558, LOC107780699, LOC107760463,
orf130a, LOC107770625, LOC107813840, LOC107761108, LOC107830924, LOC107773742, LOC107831597, LOC107771049, LOC107762672, LOC107790176, LOC107764684, LOC107775826, LOC107819443, LOC107810832, LOC107803867, LOC107802999, LOC107791519, LOC107824552, LOC107769772, LOC107759615, LOC107782481, LOC107777126, LOC107799516, LOC107777741, LOC107781683,
LOC107816460, LOC107832084, LOC107774808, LOC107762032, LOC107824652, LOC107782446, LOC107831216, LOC107829234, LOC107817225, LOC107829528, LOC107779234, LOC107815125, LOC107814263, LOC107801478, LOC107806081, LOC107822163, LOC107818367, LOC107769349, LOC107810461, LOC107810158, LOC107776047, LOC107806363, LOC107770412, LOC107763349, LOC107812379,
LOC107831697, LOC107776807, LOC107768875, LOC107768708, LOC107786155, LOC107805193, LOC107793663, LOC107808639, LOC107797036, LOC107793087, LOC107831698, LOC107796736, LOC107771197, LOC107791262, LOC107775147, LOC107825176, LOC107775877, LOC107794433, LOC107774545, LOC107785890, LOC107809516, LOC107763703, LOC107789367, LOC107824824, LOC107760671,
LOC107827344, LOC107818354, LOC107806751, LOC107776876, LOC107784471, LOC107783443, LOC107827453, LOC107760291, LOC107794530, LOC107777788, LOC107823179, LOC107807767, LOC107810968, LOC107805190, LOC107796132, LOC107798760, LOC107781379, LOC107759781, LOC107772015, LOC107799543, LOC107799858, LOC107777782, LOC107810654, LOC107768487, LOC107761611,
LOC107796986, LOC107795477, LOC107831416, LOC107785211, LOC107800194, LOC107796255, LOC107784942, LOC107799862, LOC107766938, LOC107801537, LOC107759507, LOC107826781, LOC107831646, LOC107793639, LOC107775764, LOC107800978, LOC107764189, LOC107793818, LOC107781620, LOC107778514, LOC107826112, LOC107787169, LOC107789810, LOC107762040, LOC107823413,
LOC107770000, LOC107787968, LOC107814150, LOC107828218, LOC107812132, LOC107795752, LOC107777541, LOC107799977, LOC107801263, LOC107822014, LOC107773894, LOC107788427, LOC107776269, LOC107763213, LOC107770541, LOC107813359, LOC107794966, LOC107769720, LOC107763675, LOC107829122, LOC107759787, LOC107776913, LOC107796420, LOC107792939, LOC107773032,
LOC107809429, LOC107816484, LOC107779753, LOC107808474, LOC107808803, LOC107812445, LOC107795044, LOC107824333, LOC107824789, LOC107759462, LOC107810642, LOC107809809, LOC107771032, LOC107791185, LOC107806900, LOC107786633, LOC107791884, LOC107822116, LOC107762466, LOC107791056, LOC107830940, LOC107819873, LOC107784665, LOC107815309, LOC107818470,
LOC107799401, LOC107764320, LOC107781616, LOC107808877, LOC107804837, LOC107822850, LOC107772373, LOC107795259, LOC107809282, LOC107798246, LOC107801153, LOC107819725, LOC107764342, LOC107760115, LOC107818196, LOC107820975, LOC107811343, LOC107821173, LOC107818849, LOC107829795, LOC107817318, LOC107789474, LOC107787979, TRNAK-UUU, LOC107776988

Regulon: LOC107776514 targets
